Nicotinate and nicotinamide metabolism - Fusarium venenatum
KEGG pathway fvn00760
Organism: Fusarium venenatum (Eukaryotes > Fungi > Ascomycetes > Sordariomycetes)
Derived from the reference map by orthology, which does not show that the pathway is active here.
Class: Metabolism > Metabolism of cofactors and vitamins

## NAD biosynthesis, aspartate => quinolinate => NAD (module M00115, partly present)
1) L-Aspartate => Iminoaspartate. Reaction R00481 or R07410 or R07407. No gene is listed for this step.
2) Iminoaspartate => Quinolinate. Reaction R04292. No gene is listed for this step.
3) Quinolinate => Nicotinate D-ribonucleotide. Nicotinate D-ribonucleotide + Diphosphate + CO2 <=> Quinolinate + 5-Phospho-alpha-D-ribose 1-diphosphate (R03348, EC 2.4.2.19). Catalysed by nicotinate-nucleotide pyrophosphorylase (carboxylating): FVRRES_13182.
4) Nicotinate D-ribonucleotide <=> Deamino-NAD+. ATP + Nicotinate D-ribonucleotide <=> Diphosphate + Deamino-NAD+ (R03005, EC 2.7.7.1, 2.7.7.18). Catalysed by nicotinamide mononucleotide adenylyltransferase: FVRRES_13271; nicotinamide-nucleotide adenylyltransferase: FVRRES_01946.
5) Deamino-NAD+ => NAD+. ATP + Deamino-NAD+ + L-Glutamine + H2O <=> AMP + Diphosphate + NAD+ + L-Glutamate (R00257, EC 6.3.5.1). Catalysed by NAD+ synthase (glutamine-hydrolysing): FVRRES_12219.

## Further reactions
- Succinate semialdehyde => Succinate. Succinate semialdehyde + NAD+ + H2O <=> Succinate + NADH + H+ (R00713, EC 1.2.1.16). Catalysed by succinate-semialdehyde dehydrogenase / glutarate-semialdehyde dehydrogenase: FVRRES_01071, FVRRES_07260, FVRRES_11489.
- Succinate semialdehyde => Succinate. Succinate semialdehyde + NADP+ + H2O <=> Succinate + NADPH + H+ (R00714, EC 1.2.1.16, 1.2.1.79). Catalysed by succinate-semialdehyde dehydrogenase / glutarate-semialdehyde dehydrogenase: FVRRES_01071, FVRRES_07260, FVRRES_11489.
- Nicotinate D-ribonucleotide <=> Nicotinate. Nicotinate D-ribonucleotide + Diphosphate + ADP + Orthophosphate <=> Nicotinate + 5-Phospho-alpha-D-ribose 1-diphosphate + ATP + H2O + H+ (R01724, EC 6.3.4.21). Catalysed by nicotinate phosphoribosyltransferase: FVRRES_00405.
- Nicotinate D-ribonucleotide => Nicotinate D-ribonucleoside. Nicotinate D-ribonucleotide + H2O <=> Nicotinate D-ribonucleoside + Orthophosphate (R03346, EC 3.1.3.5, 3.1.3.-). Catalysed by 5'/3'-nucleotidase: FVRRES_12446; IMP and pyridine-specific 5'-nucleotidase: FVRRES_05584; pyrimidine and pyridine-specific 5'-nucleotidase: FVRRES_00351, FVRRES_09790.
- Nicotinate D-ribonucleoside => Nicotinate D-ribonucleotide. Nicotinate D-ribonucleotide + ADP <=> Nicotinate D-ribonucleoside + ATP (R03347, EC 2.7.1.173). Catalysed by nicotinamide/nicotinate riboside kinase: FVRRES_07506.
- Nicotinate D-ribonucleoside => Nicotinate. Nicotinate D-ribonucleoside + H2O <=> Nicotinate + D-Ribose (R10046, EC 3.2.2.3). Catalysed by uridine nucleosidase: FVRRES_01303.
- Deamino-NAD+ => Nicotinate D-ribonucleotide. Deamino-NAD+ + H2O <=> AMP + Nicotinate D-ribonucleotide (R03004, EC 3.6.1.22). Catalysed by NAD+ diphosphatase: FVRRES_08563.
- NAD+ => Nicotinamide D-ribonucleotide. NAD+ + H2O <=> AMP + Nicotinamide D-ribonucleotide (R00103, EC 3.6.1.22). Catalysed by NAD+ diphosphatase: FVRRES_08563.
- Nicotinamide D-ribonucleotide <=> NAD+. ATP + Nicotinamide D-ribonucleotide <=> Diphosphate + NAD+ (R00137, EC 2.7.7.1, 2.7.7.18). Catalysed by nicotinamide mononucleotide adenylyltransferase: FVRRES_13271; nicotinamide-nucleotide adenylyltransferase: FVRRES_01946.
- NAD+ => NADP+. ATP + NAD+ <=> ADP + NADP+ (R00104, EC 2.7.1.23). Catalysed by NAD+ kinase: FVRRES_01361, FVRRES_11936.
- NAD+ => Nicotinamide. NAD+ + Histone N6-acetyl-L-lysine + H2O <=> Nicotinamide + Histone-L-lysine + O-Acetyl-ADP-ribose + H+ (R10633, EC 2.3.1.286). Catalysed by NAD-dependent protein deacetylase SIR2: FVRRES_00629, FVRRES_13222, FVRRES_13566; NAD-dependent protein deacetylase/lipoamidase sirtuin 4: FVRRES_08712; NAD-dependent protein deacetylase sirtuin 5: FVRRES_13469.
- NAD+ => Nicotinamide. NAD+ + Protein N6-acetyl-L-lysine + H2O <=> Nicotinamide + Protein lysine + O-Acetyl-ADP-ribose + H+ (R10634, EC 2.3.1.286). Catalysed by NAD-dependent protein deacetylase SIR2: FVRRES_00629, FVRRES_13222, FVRRES_13566; NAD-dependent protein deacetylase/lipoamidase sirtuin 4: FVRRES_08712; NAD-dependent protein deacetylase sirtuin 5: FVRRES_13469.
- NAD+ <=> NADP+. NADPH + NAD+ + H+ <=> NADP+ + NADH + H+ (R13176, EC 7.1.1.1). Catalysed by proton-translocating NAD(P)+ transhydrogenase: FVRRES_13842.
- Nicotinamide D-ribonucleotide => Nicotinamide-beta-riboside. Nicotinamide D-ribonucleotide + H2O <=> Nicotinamide-beta-riboside + Orthophosphate (R02323, EC 3.1.3.5, 3.1.3.-). Catalysed by 5'/3'-nucleotidase: FVRRES_12446; IMP and pyridine-specific 5'-nucleotidase: FVRRES_05584; pyrimidine and pyridine-specific 5'-nucleotidase: FVRRES_00351, FVRRES_09790.
- Nicotinamide-beta-riboside => Nicotinamide. Nicotinamide-beta-riboside + H2O <=> Nicotinamide + D-Ribose (R01273, EC 3.2.2.3). Catalysed by uridine nucleosidase: FVRRES_01303.
- Nicotinamide-beta-riboside => Nicotinamide D-ribonucleotide. ATP + Nicotinamide-beta-riboside <=> ADP + Nicotinamide D-ribonucleotide (R02324, EC 2.7.1.22). Catalysed by nicotinamide/nicotinate riboside kinase: FVRRES_07506.
